Organism: Botrimarina colliarenosi. Proteins placed by automatic annotation (unreviewed entries).

Sub-pathway: CoA from (R)-pantothenate
Step 1 of 5: pantothenate kinase (EC 2.7.1.33). Genes: coaX (Pla108_07450, A0A5C6AIC7)
  (R)-pantothenate + ATP = (R)-4'-phosphopantothenate + ADP + H(+) [RHEA:16373]
Step 4 of 5: pantetheine-phosphate adenylyltransferase (EC 2.7.7.3). Genes: coaD (Pla108_20630, A0A5C6AE77)
  (R)-4'-phosphopantetheine + ATP + H(+) = 3'-dephospho-CoA + diphosphate [RHEA:19801]
Step 5 of 5: dephospho-CoA kinase (EC 2.7.1.24). Genes: coaE (Pla108_38650, A0A5C6A2B3)
  3'-dephospho-CoA + ATP = ADP + CoA + H(+) [RHEA:18245]

Pathway: coenzyme A biosynthesis (cofactor biosynthesis) in Botrimarina colliarenosi.
